MapMan bin: Amino acid metabolism > shikimate group amino acid biosynthesis > phenylalanine and tyrosine
Species: Oryza sativa Japonica Group
Database: MapMan bin assignment (MapMan store resource 541)
Identifier: 4.5.2
Parent bin: Amino acid metabolism > shikimate group amino acid biosynthesis
Child terms with annotated genes: Amino acid metabolism > shikimate group amino acid biosynthesis > phenylalanine and tyrosine > chorismate mutase (4); Amino acid metabolism > shikimate group amino acid biosynthesis > phenylalanine and tyrosine > prephenate aminotransferase (PPA-AT) (1); Amino acid metabolism > shikimate group amino acid biosynthesis > phenylalanine and tyrosine > arogenate dehydrogenase (ADH) (3); Amino acid metabolism > shikimate group amino acid biosynthesis > phenylalanine and tyrosine > arogenate dehydratase (ADT) (10)

Amino acid metabolism > shikimate group amino acid biosynthesis > phenylalanine and tyrosine > chorismate mutase (4):
- LOC4345690 (chorismate mutase 2, cytosolic)
- LOC4326889 (chorismate mutase 1, chloroplastic)
- LOC4328508 (chorismate mutase 2, cytosolic)
- LOC4352624 (chorismate mutase 1, chloroplastic)

Amino acid metabolism > shikimate group amino acid biosynthesis > phenylalanine and tyrosine > prephenate aminotransferase (PPA-AT) (1):
LOC4324941

Amino acid metabolism > shikimate group amino acid biosynthesis > phenylalanine and tyrosine > arogenate dehydrogenase (ADH) (3):
- LOC107277437 (arogenate dehydrogenase 2, chloroplastic)
- LOC4341232 (arogenate dehydrogenase 2, chloroplastic)
- LOC4342026 (arogenate dehydrogenase 2, chloroplastic)

Amino acid metabolism > shikimate group amino acid biosynthesis > phenylalanine and tyrosine > arogenate dehydratase (ADT) (10):
- LOC4347877 (arogenate dehydratase 3)
- LOC9268104 (arogenate dehydratase/prephenate dehydratase 1, chloroplastic)
- LOC4332477 (arogenate dehydratase 2)
- LOC4347875 (arogenate dehydratase 3)
- LOC4323942 (uncharacterized LOC4323942)
- LOC4344396 (arogenate dehydratase/prephenate dehydratase 2, chloroplastic)
- LOC107277198 (uncharacterized LOC107277198)
- LOC4335756 (arogenate dehydratase/prephenate dehydratase 6, chloroplastic)
- LOC_Os04g55780
- LOC4349157 (arogenate dehydratase/prephenate dehydratase 6, chloroplastic)
